Glyoxylate and dicarboxylate metabolism in Fusobacterium periodonticum ATCC 33693
Subsystem of AGORA2 Fusobacterium periodonticum ATCC 33693, a genome-scale metabolic model of Fusobacterium periodonticum ATCC 33693, version 2.01. It holds 5 reactions and 4 genes.

- Formamide + H2O → Formate + Ammonium in the cytosol. formamidase (EC 3.5.1.49), no gene assigned.
- glyoxylate + H2O + NAD+ → 2 H+ + NADH + oxalate(2-) in the cytosol. Glyoxylate Oxidase, encoded by FUSPEROL_RS02250. MetaNetX MNXR100304.
- ATP + D-glycerate → D-Glycerate 2-phosphate + ADP + H+ in the cytosol. Glycerate Kinase (EC 2.7.1.165, 2.7.1.31), encoded by FUSPEROL_RS08925. KEGG R08572; MetaNetX MNXR100329.
- H+ + (S)-lactaldehyde + NADH ⇌ (S)-propane-1,2-diol + NAD+ in the cytosol. lacaldehyde reductase (S-propane-1,2-diol forming) (EC 1.1.1.77), encoded by (fucO or fucO) or (fucO or fucO). Rhea 15936; KEGG R02258; MetaNetX MNXR95714.
- 2-phosphonatoglycolate(3-) + H2O → glycolate + phosphate in the cytosol. Phosphoglycolate Phosphatase (EC 3.1.3.18), encoded by FUSPEROL_RS04655. MetaNetX MNXR4193.